Organism: Mangrovivirga cuniculi R1DC9, genome GCF_005166025.1 (Bacteroidota); 5 of 16 orthologous groups of one pathway present.

- RpoA, DNA-directed RNA polymerase, alpha subunit/40 kD subunit (COG0202): DCC35_RS04415 (WP_137089649.1, 329 aa)
- RpoB, DNA-directed RNA polymerase, beta subunit/140 kD subunit (COG0085): DCC35_RS04245 (WP_137089617.1, 1288 aa)
- RpoD, DNA-directed RNA polymerase, sigma subunit (sigma70/sigma32) (COG0568): DCC35_RS07515 (WP_137090203.1, 289 aa), DCC35_RS09675 (WP_137090595.1, 287 aa)
- RpoE, DNA-directed RNA polymerase specialized sigma subunit, sigma24 family (COG1595): DCC35_RS01715 (WP_137089160.1, 169 aa), DCC35_RS02500 (WP_137089303.1, 199 aa), DCC35_RS04615 (WP_137089685.1, 195 aa), DCC35_RS06555 (WP_137090026.1, 145 aa), DCC35_RS06895 (WP_137090088.1, 159 aa), DCC35_RS08380 (WP_137090356.1, 202 aa), DCC35_RS08765 (WP_137090426.1, 183 aa), DCC35_RS10240 (WP_137090700.1, 216 aa), DCC35_RS10905 (WP_137090821.1, 171 aa), DCC35_RS13020 (WP_137091216.1, 186 aa), DCC35_RS13750 (WP_137091349.1, 189 aa), DCC35_RS13785 (WP_137091356.1, 188 aa), DCC35_RS14140 (WP_217495851.1, 186 aa), DCC35_RS14350 (WP_137091463.1, 175 aa), DCC35_RS14365 (WP_137091466.1, 179 aa), DCC35_RS15260 (WP_137091623.1, 185 aa), DCC35_RS17250 (WP_175402852.1, 200 aa), DCC35_RS18505 (WP_137092202.1, 162 aa), DCC35_RS18650 (WP_137092229.1, 186 aa), DCC35_RS18910 (WP_137092278.1, 148 aa), DCC35_RS20260 (WP_137092526.1, 176 aa)
- RpoN, DNA-directed RNA polymerase specialized sigma subunit, sigma54 homolog (COG1508): DCC35_RS20325 (WP_137092538.1, 480 aa)
Not found in this genome: RpoC (COG0086), RpoE (COG3343), RpoEps (COG5503), RpoF (COG1460), RpoZ (COG1758), FliA (COG1191), RPB5 (COG2012), RPB7 (COG1095), RPB9 (COG1594), RPB11 (COG1761), RPC10 (COG1996)

Pathway or system: RNA polymerase.
